# Lipid metabolism > glycerolipid biosynthesis > phosphatidylserine > base-exchange pathway > base-exchange-type phosphatidylserine synthase

Organism: Gossypium hirsutum
Source: MapMan bin assignment (PLAZA 5.0)

Genes assigned to this bin (4):
Gohir.D12G146300, Gohir.A09G005100, Gohir.A12G141400, Gohir.D09G004400

Identifier: 5.2.6.1.1
Parent bin: Lipid metabolism > glycerolipid biosynthesis > phosphatidylserine > base-exchange pathway
